IMP biosynthesis via salvage pathway in Nocardioides luteus

Class: Purine metabolism. Proteins placed by automatic annotation (unreviewed entries).

Sub-pathway: IMP from hypoxanthine
Step 1 of 1: hypoxanthine phosphoribosyltransferase (EC 2.4.2.8). Genes: UG56_002295 (A0A1J4NAY4)
  IMP + diphosphate = hypoxanthine + 5-phospho-alpha-D-ribose 1-diphosphate [RHEA:17973]
  GMP + diphosphate = guanine + 5-phospho-alpha-D-ribose 1-diphosphate [RHEA:25424]
